L-leucine degradation in Aspergillus ibericus CBS 121593

Class: Amino-acid degradation. Proteins placed by automatic annotation (unreviewed entries).

Sub-pathway: (S)-3-hydroxy-3-methylglutaryl-CoA from 3-isovaleryl-CoA
Step 2 of 3: methylcrotonoyl-CoA carboxylase (EC 6.4.1.4). Genes: BO80DRAFT_386461 (A0A395GTY7)
  3-methylbut-2-enoyl-CoA + hydrogencarbonate + ATP = 3-methyl-(2E)-glutaconyl-CoA + ADP + phosphate + H(+) [RHEA:13589]

Not placed at a step:
Member: propionyl-CoA carboxylase (EC 6.4.1.3). Genes: BO80DRAFT_40714 (A0A395H2N9)
  butanoyl-CoA + hydrogencarbonate + ATP = (2S)-ethylmalonyl-CoA + ADP + phosphate + H(+) [RHEA:59520]
  propanoyl-CoA + hydrogencarbonate + ATP = (S)-methylmalonyl-CoA + ADP + phosphate + H(+) [RHEA:23720]
